Organism: Sodalis ligni. Proteins placed by automatic annotation (unreviewed entries).

Member: cellulose synthase (UDP-forming) (EC 2.4.1.12). Genes: EZJ58_3431 (A0A4R1NED3), EZJ58_5796 (A0A4R1NSM4)
  [(1->4)-beta-D-glucosyl](n) + UDP-alpha-D-glucose = [(1->4)-beta-D-glucosyl](n+1) + UDP + H(+) [RHEA:19929]
Other members. Genes: EZJ58_3433 (A0A4R1NEG7), EZJ58_5798 (A0A4R1NII8), EZJ58_5797 (A0A4R1NN27), EZJ58_3432 (A0A4V2Q335)

Pathway: bacterial cellulose biosynthesis (glycan metabolism) in Sodalis ligni.
